Protein homeostasis > ubiquitin-proteasome system > ubiquitin-fold protein conjugation > ubiquitin conjugation (ubiquitylation) > ubiquitin-activating E1 protein (UBA)
Physcomitrium patens, MapMan bin assignment (PLAZA 5.0)

Identifier: 19.2.2.1.2
Parent bin: Protein homeostasis > ubiquitin-proteasome system > ubiquitin-fold protein conjugation > ubiquitin conjugation (ubiquitylation)

Genes assigned to this bin (4):
LOC112281482, LOC112279994, LOC112287810, LOC112290272
